Protein biosynthesis > ribosome biogenesis > small ribosomal subunit (SSU) > SSU processome > pre-40S ribosomal subunit nuclear assembly > MPP10 module > assembly factor (Mpp10)
Musa acuminata, MapMan bin assignment (PLAZA 5.0)

Identifier: 17.1.3.2.1.1.3
Parent bin: Protein biosynthesis > ribosome biogenesis > small ribosomal subunit (SSU) > SSU processome > pre-40S ribosomal subunit nuclear assembly > MPP10 module

Genes assigned to this bin (1):
- Ma01_g16890
